Benzoate degradation - Pseudomonas avellanae
KEGG pathway pavl00362
Organism: Pseudomonas avellanae (Prokaryotes > Bacteria > other Gammaproteobacteria > Pseudomonas)
Genes are placed on KEGG's reference pathway by orthology. The organism may not use every step.
Class: Metabolism > Xenobiotics biodegradation and metabolism

## Catechol ortho-cleavage, catechol => 3-oxoadipate (module M00568, complete in this genome)
(1) Catechol => cis,cis-Muconate. Catechol + Oxygen <=> cis,cis-Muconate (R00817, EC 1.13.11.1). Catalysed by catechol 1,2-dioxygenase: catA (BKM03_11135).
(2) cis,cis-Muconate <=> (S)-5-Oxo-2,5-dihydrofuran-2-acetate (R06989, EC 5.5.1.1). Catalysed by muconate cycloisomerase: BKM03_11125.
(3) (S)-5-Oxo-2,5-dihydrofuran-2-acetate <=> 2-Oxo-2,3-dihydrofuran-5-acetate (R06990, EC 5.3.3.4). Catalysed by muconolactone D-isomerase: catC (BKM03_11130).
(4) 2-Oxo-2,3-dihydrofuran-5-acetate => 3-Oxoadipate. 2-Oxo-2,3-dihydrofuran-5-acetate + H2O <=> 3-Oxoadipate (R02991, EC 3.1.1.24). Catalysed by 3-oxoadipate enol-lactonase: pcaD (BKM03_13410), BKM03_22180.

## Further reactions
* 4-Hydroxy-2-oxopentanoate => Acetaldehyde + Pyruvate. Acetaldehyde + Pyruvate <=> 4-Hydroxy-2-oxopentanoate (R00750, EC 4.1.3.39). Catalysed by 4-hydroxy 2-oxovalerate aldolase: BKM03_13055.
* 3-Oxoadipyl-CoA => Succinyl-CoA + Acetyl-CoA. Succinyl-CoA + Acetyl-CoA <=> CoA + 3-Oxoadipyl-CoA (R00829, EC 2.3.1.16, 2.3.1.174). Catalysed by acetyl-CoA acyltransferase: fadA (BKM03_11655); 3-oxoadipyl-CoA thiolase: pcaF (BKM03_23330).
* 3,4-Dihydroxybenzoate => 3-Carboxy-cis,cis-muconate. 3,4-Dihydroxybenzoate + Oxygen <=> 3-Carboxy-cis,cis-muconate (R01631, EC 1.13.11.3). Catalysed by protocatechuate 3,4-dioxygenase, alpha subunit: pcaG (BKM03_17645); protocatechuate 3,4-dioxygenase, beta subunit: pcaH (BKM03_17650).
* 3-Carboxy-cis,cis-muconate => 2-Carboxy-2,5-dihydro-5-oxofuran-2-acetate. 2-Carboxy-2,5-dihydro-5-oxofuran-2-acetate <=> 3-Carboxy-cis,cis-muconate (R03307, EC 5.5.1.2). Catalysed by 3-carboxy-cis,cis-muconate cycloisomerase: BKM03_17635.
* 2-Carboxy-2,5-dihydro-5-oxofuran-2-acetate <=> 2-Oxo-2,3-dihydrofuran-5-acetate. 2-Carboxy-2,5-dihydro-5-oxofuran-2-acetate <=> 2-Oxo-2,3-dihydrofuran-5-acetate + CO2 (R03470, EC 4.1.1.44). Catalysed by 4-carboxymuconolactone decarboxylase: BKM03_24155, pcaC (BKM03_17630).
* 4-Hydroxybenzoate <=> 3,4-Dihydroxybenzoate. 4-Hydroxybenzoate + Oxygen + NADPH + H+ <=> 3,4-Dihydroxybenzoate + NADP+ + H2O (R01298, EC 1.14.13.2). Catalysed by p-hydroxybenzoate 3-monooxygenase: pobA (BKM03_20035).
* 4-Hydroxybenzoyl-CoA => 4-Hydroxybenzoate. 4-Hydroxybenzoyl-CoA + H2O <=> 4-Hydroxybenzoate + CoA (R01301, EC 3.1.2.23). Catalysed by 4-hydroxybenzoyl-CoA thioesterase: ybgC (BKM03_08970).
* 3-Hydroxypimeloyl-CoA => 3-Oxopimeloyl-CoA. 3-Hydroxypimeloyl-CoA + NAD+ <=> 3-Oxopimeloyl-CoA + NADH + H+ (R05305, EC 1.1.1.35). Catalysed by 3-hydroxyacyl-CoA dehydrogenase / enoyl-CoA hydratase / 3-hydroxybutyryl-CoA epimerase / enoyl-CoA isomerase: fadB (BKM03_11650).
* 3-Oxopimeloyl-CoA => Glutaryl-CoA. 3-Oxopimeloyl-CoA + CoA <=> Glutaryl-CoA + Acetyl-CoA (R05586, EC 2.3.1.16). Catalysed by acetyl-CoA acyltransferase: fadA.
* Glutaryl-CoA => Crotonoyl-CoA. Glutaryl-CoA + Electron-transferring flavoprotein <=> Crotonoyl-CoA + Reduced electron-transferring flavoprotein + CO2 (R02488, EC 1.3.8.6). Catalysed by glutaryl-CoA dehydrogenase: BKM03_29115.
* Crotonoyl-CoA => (S)-3-Hydroxybutanoyl-CoA. (S)-3-Hydroxybutanoyl-CoA <=> Crotonoyl-CoA + H2O (R03026, EC 4.2.1.17). Catalysed by enoyl-CoA hydratase: BKM03_13265; 3-hydroxyacyl-CoA dehydrogenase / enoyl-CoA hydratase / 3-hydroxybutyryl-CoA epimerase / enoyl-CoA isomerase: fadB.
* Acetoacetyl-CoA => Acetyl-CoA. 2 Acetyl-CoA <=> CoA + Acetoacetyl-CoA (R00238, EC 2.3.1.16, 2.3.1.9). Catalysed by acetyl-CoA C-acetyltransferase: BKM03_04270, BKM03_05640, BKM03_14285, BKM03_13260; acetyl-CoA acyltransferase: fadA.

## Modules complete in this genome
* Catechol ortho-cleavage, catechol => 3-oxoadipate (M00568)
